2-dehydro-3-deoxy-D-gluconate degradation in Buttiauxella noackiae ATCC 51607

Class: Carbohydrate acid metabolism. Proteins placed by automatic annotation (unreviewed entries).

Sub-pathway: D-glyceraldehyde 3-phosphate and pyruvate from 2-dehydro-3-deoxy-D-gluconate
Step 2 of 2: 2-dehydro-3-deoxy-phosphogluconate aldolase (EC 4.1.2.14); 2-dehydro-3-deoxy-phosphogluconate/2-dehydro-3-deoxy-6-phosphogalactonate aldolase (EC 4.1.2.55); (4S)-4-hydroxy-2-oxoglutarate aldolase (EC 4.1.3.42). Genes: M979_1699 (A0A1B7HTD3)
  2-dehydro-3-deoxy-6-phospho-D-gluconate = D-glyceraldehyde 3-phosphate + pyruvate [RHEA:17089]
  (4S)-4-hydroxy-2-oxoglutarate = glyoxylate + pyruvate [RHEA:35639]
